Organism: Eucalyptus grandis
Source: MapMan bin assignment (PLAZA 5.0)

Genes assigned to this bin (1):
- LOC104455769 (FAD synthetase 2, chloroplastic)

MapMan bin: Coenzyme metabolism > FMN/FAD biosynthesis > FAD synthetase (RibF)
Identifier: 7.10.11
Parent bin: Coenzyme metabolism > FMN/FAD biosynthesis
